Tetrahydrofolate interconversion in Ciceribacter lividus

Class: One-carbon metabolism. Proteins placed by automatic annotation (unreviewed entries).

Member: glycine hydroxymethyltransferase (EC 2.1.2.1); D-alanine 2-hydroxymethyltransferase (EC 2.1.2.7). Genes: glyA (DFR48_102220, A0A6I7HRX9)
  (6R)-5,10-methylene-5,6,7,8-tetrahydrofolate + glycine + H2O = (6S)-5,6,7,8-tetrahydrofolate + L-serine [RHEA:15481]
  (6R)-5,10-methylene-5,6,7,8-tetrahydrofolate + D-alanine + H2O = 2-methylserine + (6S)-5,6,7,8-tetrahydrofolate [RHEA:10064]
Member: methylenetetrahydrofolate reductase (NADH) (EC 1.5.1.54); methylenetetrahydrofolate reductase [NAD(P)H] (EC 1.5.1.20). Genes: DFR48_101346 (A0A6I7HU48), DFR48_101737 (A0A6I7HUZ4)
  (6S)-5-methyl-5,6,7,8-tetrahydrofolate + NAD(+) = (6R)-5,10-methylene-5,6,7,8-tetrahydrofolate + NADH + H(+) [RHEA:19821]
Member: formate--tetrahydrofolate ligase (EC 6.3.4.3). Genes: fhs (DFR48_101173, A0A6I7HQV6)
  (6S)-5,6,7,8-tetrahydrofolate + formate + ATP = (6R)-10-formyltetrahydrofolate + ADP + phosphate [RHEA:20221]
Member: methylenetetrahydrofolate dehydrogenase (NADP(+)) (EC 1.5.1.5); methenyltetrahydrofolate cyclohydrolase (EC 3.5.4.9). Genes: folD (DFR48_103249, A0A6I7HQP1)
  (6R)-5,10-methylene-5,6,7,8-tetrahydrofolate + NADP(+) = (6R)-5,10-methenyltetrahydrofolate + NADPH [RHEA:22812]
  (6R)-5,10-methenyltetrahydrofolate + H2O = (6R)-10-formyltetrahydrofolate + H(+) [RHEA:23700]
